A KEGG organism pathway
Organism: Dyella telluris (Prokaryotes > Bacteria > other Gammaproteobacteria > Dyella)
Projected from a reference pathway through KEGG orthologs, so not all of it need apply to this organism.

Reaction sequence 1:
1) Nitrate => Nitrite. Nitrite + Acceptor + H2O <=> Nitrate + Reduced acceptor (R00798, EC 1.7.99.-). Catalysed by assimilatory nitrate reductase catalytic subunit: H8F01_04060; nitrate reductase (cytochrome): napA (H8F01_02035); nitrate reductase (cytochrome), electron transfer subunit: H8F01_02040. Alternatively: 2 Ferrocytochrome + Nitrate <=> 2 Ferricytochrome + Nitrite + H2O (R03071, EC 1.9.6.1). Catalysed by nitrate reductase (cytochrome): napA.
2) Nitrite => Ammonia. Ammonia + 3 NAD+ + 2 H2O <=> Nitrite + 3 NADH + 3 H+ (R00787, EC 1.7.1.15, 1.7.1.4). Catalysed by nitrite reductase (NADH) large subunit: nirB (H8F01_04075); nitrite reductase (NADH) small subunit: nirD (H8F01_04070); nitrite reductase [NAD(P)H] large subunit: H8F01_04065.

Further reactions:
  Nitric oxide => Nitrous oxide. 2 Nitric oxide + 2 Ferrocytochrome c + 2 H+ <=> Nitrous oxide + 2 Ferricytochrome c + H2O (R00294, EC 1.7.2.5). Catalysed by nitric oxide reductase subunit B: H8F01_20205.
  Nitrite => Ammonia. Ammonia + 3 NADP+ + 2 H2O <=> Nitrite + 3 NADPH + 3 H+ (R00789, EC 1.7.1.4). Catalysed by nitrite reductase [NAD(P)H] large subunit: H8F01_04065.
  Ammonia => L-Glutamine. ATP + L-Glutamate + Ammonia <=> ADP + Orthophosphate + L-Glutamine (R00253, EC 6.3.1.2). Catalysed by glutamine synthetase: glnA (H8F01_10285).
  L-Glutamate <=> Ammonia. L-Glutamate + NAD+ + H2O <=> 2-Oxoglutarate + Ammonia + NADH + H+ (R00243, EC 1.4.1.2). Catalysed by glutamate dehydrogenase: H8F01_16880.
  L-Glutamate <=> Ammonia. L-Glutamate + NADP+ + H2O <=> 2-Oxoglutarate + Ammonia + NADPH + H+ (R00248, EC 1.4.1.13). Catalysed by glutamate synthase (NADPH) large chain: gltB (H8F01_07945); glutamate synthase (NADPH) small chain: H8F01_07940.
  L-Glutamine => L-Glutamate. 2 L-Glutamate + NADP+ <=> L-Glutamine + 2-Oxoglutarate + NADPH + H+ (R00114, EC 1.4.1.13). Catalysed by glutamate synthase (NADPH) large chain: gltB; glutamate synthase (NADPH) small chain: H8F01_07940.
  CO2 => HCO3-. HCO3- + H+ <=> CO2 + H2O (R10092, EC 4.2.1.1). Catalysed by carbonic anhydrase: H8F01_01885, H8F01_02125, H8F01_03275, can (H8F01_15805); carbonic anhydrase: H8F01_02930.
  HCO3- + Cyanate => Carbamate. Cyanate + H+ + HCO3- <=> CO2 + Carbamate (R03546, EC 4.2.1.104). Catalysed by cyanate lyase: cynS (H8F01_03280).
  2-Nitropropane => Nitrite. Ethylnitronate + Oxygen + Reduced FMN <=> Acetaldehyde + Nitrite + FMN + H2O (R00025, EC 1.13.12.16). Catalysed by nitronate monooxygenase: H8F01_02385.

Other genes on the map:
  H8F01_04080: MFS transporter [K02575]

Name of this pathway: Nitrogen metabolism - Dyella telluris
KEGG pathway dtl00910
Class: Metabolism > Energy metabolism

Modules complete in this genome:
  Dissimilatory nitrate reduction, nitrate => ammonia (M00530)
